MapMan bin: Solute transport > carrier-mediated transport > MFS superfamily > small solute transporter (BT1)
Species: Spirodela polyrhiza
Database: MapMan bin assignment (PLAZA 5.0)
Identifier: 24.2.2.5
Parent bin: Solute transport > carrier-mediated transport > MFS superfamily

Genes assigned to this bin (4):
Spipo11G0060400, Spipo12G0048700, Spipo2G0014900, Spipo5G0069400
